Organism: Barnesiella viscericola DSM 18177. Proteins placed by automatic annotation (unreviewed entries).

Sub-pathway: succinyl-CoA from propanoyl-CoA
Step 3 of 3: methylmalonyl-CoA mutase (EC 5.4.99.2). Genes: BARVI_01955 (W0EQK7)
  (R)-methylmalonyl-CoA = succinyl-CoA [RHEA:22888]

Pathway: propanoyl-CoA degradation (metabolic intermediate metabolism) in Barnesiella viscericola DSM 18177.
